Arginine biosynthesis - Candidatus Kinetoplastidibacterium blastocrithidiae (ex Strigomonas culicis)
KEGG pathway kbl00220
Organism: Candidatus Kinetoplastidibacterium blastocrithidiae (ex Strigomonas culicis) (Prokaryotes > Bacteria > Betaproteobacteria > Kinetoplastidibacterium)
Derived from the reference map by orthology, which does not show that the pathway is active here.
Class: Metabolism > Amino acid metabolism

Ornithine biosynthesis, glutamate => ornithine (module M00028, complete in this genome)
(1) L-Glutamate => N-Acetyl-L-glutamate. Acetyl-CoA + L-Glutamate <=> CoA + N-Acetyl-L-glutamate (R00259, EC 2.3.1.1). Catalysed by glutamate N-acetyltransferase / amino-acid N-acetyltransferase: argJ (CKBE_00234); amino-acid N-acetyltransferase: argA (CKBE_00697).
(2) N-Acetyl-L-glutamate => N-Acetyl-L-glutamate 5-phosphate. ATP + N-Acetyl-L-glutamate <=> ADP + N-Acetyl-L-glutamate 5-phosphate (R02649, EC 2.7.2.8). Catalysed by acetylglutamate kinase: CKBE_00076.
(3) N-Acetyl-L-glutamate 5-phosphate => N-Acetyl-L-glutamate 5-semialdehyde. N-Acetyl-L-glutamate 5-semialdehyde + Orthophosphate + NADP+ <=> N-Acetyl-L-glutamate 5-phosphate + NADPH + H+ (R03443, EC 1.2.1.38). Catalysed by N-acetyl-gamma-glutamyl-phosphate reductase: CKBE_00024.
(4) N-Acetyl-L-glutamate 5-semialdehyde => N-Acetylornithine. N-Acetylornithine + 2-Oxoglutarate <=> N-Acetyl-L-glutamate 5-semialdehyde + L-Glutamate (R02283, EC 2.6.1.11). Catalysed by acetylornithine/N-succinyldiaminopimelate aminotransferase: CKBE_00172.
(5) N-Acetylornithine <=> L-Ornithine. N-Acetylornithine + L-Glutamate <=> L-Ornithine + N-Acetyl-L-glutamate (R02282, EC 2.3.1.35). Catalysed by glutamate N-acetyltransferase / amino-acid N-acetyltransferase: argJ.

Further reactions
L-Glutamine => Carbamoyl phosphate. 2 ATP + L-Glutamine + HCO3- + H2O <=> 2 ADP + Orthophosphate + L-Glutamate + Carbamoyl phosphate (R00575, EC 6.3.5.5). Catalysed by carbamoyl-phosphate synthase large subunit: carB (CKBE_00304); carbamoyl-phosphate synthase small subunit: carA (CKBE_00303).
Carbamoyl phosphate => L-Citrulline. Carbamoyl phosphate + L-Ornithine <=> Orthophosphate + L-Citrulline (R01398, EC 2.1.3.3). Catalysed by ornithine carbamoyltransferase: argF (CKBE_00474).
L-Glutamine => Ammonia. L-Glutamine + H2O <=> L-Glutamate + Ammonia (R00256, EC 6.3.5.5). Catalysed by carbamoyl-phosphate synthase large subunit: carB; carbamoyl-phosphate synthase small subunit: carA.

Modules complete in this genome
Ornithine biosynthesis, glutamate => ornithine (M00028)
